Vitamins and Cofactor Biosynthesis in Desulfurella acetivorans A63
Subsystem of EMBL GEMs Desulfurella acetivorans A63, a genome-scale metabolic model of Desulfurella acetivorans A63. It holds 5 reactions and 5 genes.
The model file names no subsystems; reactions are grouped by the subsystem or pathway that their identifiers have in BiGG, VMH, KEGG or MetaCyc, so a group may be only a fragment of its pathway.

1. Acyl Carrier Protein Synthase (ACPS), EC 3.6.1.-
   CoA + H2O -> 2 H+ + Pantetheine 4'-phosphate + Adenosine 3',5'-bisphosphate  (cytosol)
   Genes: WP_025391779.1

2. 2C-methyl-D-erythritol 2,4 cyclodiphosphate dehydratase (MECDPDH4)
   2-C-methyl-D-erythritol 2,4-cyclodiphosphate + H+ + Ferredoxin (reduced form 4:2) -> 1-hydroxy-2-methyl-2-(E)-butenyl 4-diphosphate + H2O + Ferredoxin (oxidized form 4:2)  (cytosol)
   Genes: WP_025392100.1

3. 5,10-methylenetetrahydrofolate reductase (FADH2) (MTHFR), EC 1.7.99.5
   FADH2 + H+ + 5,10-Methylenetetrahydrofolate -> 5-Methyltetrahydrofolate + FAD  (cytosol)
   Genes: WP_025392240.1

4. Phosphopantothenate-cysteine ligase (PPNCL), EC 6.3.2.5
   D-4'-Phosphopantothenate + CTP + L-Cysteine -> N-((R)-4-Phosphopantothenoyl)-L-cysteine + CDP + H+ + Phosphate  (cytosol)
   Genes: WP_025391777.1

5. Protoporphyrinogen oxidase (anaerobic, FAD) (PPPGO4)
   3 FAD + Protoporphyrinogen IX -> 3 FADH2 + Protoporphyrin  (cytosol)
   Genes: WP_025392421.1

Genes: WP_025391779.1, WP_025392100.1, WP_025392240.1, WP_025391777.1, WP_025392421.1